Glycerophospholipid metabolism in Slackia piriformis YIT 12062

Class: Membrane lipid metabolism. Proteins placed by automatic annotation (unreviewed entries).

Member: glycerol-3-phosphate dehydrogenase [NAD(P)(+)] (EC 1.1.1.94); glycerol-3-phosphate dehydrogenase (NAD(+)) (EC 1.1.1.8). Genes: gpsA (HMPREF9451_00818, K0YLK4)
  sn-glycerol 3-phosphate + NAD(+) = dihydroxyacetone phosphate + NADH + H(+) [RHEA:11092]
  sn-glycerol 3-phosphate + NADP(+) = dihydroxyacetone phosphate + NADPH + H(+) [RHEA:11096]
